Tetrahydrofolate interconversion in Anoxybacteroides amylolyticum

Class: One-carbon metabolism. Proteins placed by automatic annotation (unreviewed entries).

Member: glycine hydroxymethyltransferase (EC 2.1.2.1). Genes: glyA (GFC30_363, A0A167T935)
  (6R)-5,10-methylene-5,6,7,8-tetrahydrofolate + glycine + H2O = (6S)-5,6,7,8-tetrahydrofolate + L-serine [RHEA:15481]
Member: methylenetetrahydrofolate dehydrogenase (NADP(+)) (EC 1.5.1.5); methenyltetrahydrofolate cyclohydrolase (EC 3.5.4.9). Genes: folD (GFC30_2585, A0A160F508)
  (6R)-5,10-methylene-5,6,7,8-tetrahydrofolate + NADP(+) = (6R)-5,10-methenyltetrahydrofolate + NADPH [RHEA:22812]
  (6R)-5,10-methenyltetrahydrofolate + H2O = (6R)-10-formyltetrahydrofolate + H(+) [RHEA:23700]
Other members. Genes: GFC30_1086 (A0A160F4H8)
